BOD1L1: predicted functional interactions
Reactome functional interaction network. Organism: Homo sapiens.

- BOD1L1 has a predicted functional interaction (classifier score) with PDS5A (0.91).